Organism: Streptomyces seoulensis. Proteins placed by automatic annotation (unreviewed entries).

Sub-pathway: isopentenyl diphosphate from 1-deoxy-D-xylulose 5-phosphate
Step 1 of 6: 1-deoxy-D-xylulose-5-phosphate reductoisomerase (EC 1.1.1.267). Genes: dxr (D0Z67_21410, A0A4P6U0A9)
  2-C-methyl-D-erythritol 4-phosphate + NADP(+) = 1-deoxy-D-xylulose 5-phosphate + NADPH + H(+) [RHEA:13717]
Step 2 of 6: 2-C-methyl-D-erythritol 4-phosphate cytidylyltransferase (EC 2.7.7.60). Genes: ispD (D0Z67_13165, A0A4P6TWJ0)
  2-C-methyl-D-erythritol 4-phosphate + CTP + H(+) = 4-CDP-2-C-methyl-D-erythritol + diphosphate [RHEA:13429]
Step 3 of 6: 4-(cytidine 5'-diphospho)-2-C-methyl-D-erythritol kinase (EC 2.7.1.148). Genes: ispE (D0Z67_11840, A0A4P6TU09)
  4-CDP-2-C-methyl-D-erythritol + ATP = 4-CDP-2-C-methyl-D-erythritol 2-phosphate + ADP + H(+) [RHEA:18437]
Step 4 of 6: 2-C-methyl-D-erythritol 2,4-cyclodiphosphate synthase (EC 4.6.1.12). Genes: ispF (D0Z67_13160, A0A4P6TWH9)
  4-CDP-2-C-methyl-D-erythritol 2-phosphate = 2-C-methyl-D-erythritol 2,4-cyclic diphosphate + CMP [RHEA:23864]
Step 5 of 6: (E)-4-hydroxy-3-methylbut-2-enyl-diphosphate synthase (flavodoxin) (EC 1.17.7.3). Genes: ispG (D0Z67_24835, A0A4P6TZJ5), ispG (D0Z67_21420, A0A4P6U0X4)
  (2E)-4-hydroxy-3-methylbut-2-enyl diphosphate + oxidized [flavodoxin] + H2O + 2 H(+) = 2-C-methyl-D-erythritol 2,4-cyclic diphosphate + reduced [flavodoxin] [RHEA:43604]
Step 6 of 6: 4-hydroxy-3-methylbut-2-enyl diphosphate reductase (EC 1.17.7.4). Genes: ispH (D0Z67_18785, A0A4P6TZN2)
  isopentenyl diphosphate + 2 oxidized [2Fe-2S]-[ferredoxin] + H2O = (2E)-4-hydroxy-3-methylbut-2-enyl diphosphate + 2 reduced [2Fe-2S]-[ferredoxin] + 2 H(+) [RHEA:24488]
  dimethylallyl diphosphate + 2 oxidized [2Fe-2S]-[ferredoxin] + H2O = (2E)-4-hydroxy-3-methylbut-2-enyl diphosphate + 2 reduced [2Fe-2S]-[ferredoxin] + 2 H(+) [RHEA:24825]

Pathway: isopentenyl diphosphate biosynthesis via DXP pathway (isoprenoid biosynthesis) in Streptomyces seoulensis.
